Pathway: Arginine and proline metabolism - Eubacterium siraeum V10Sc8a
KEGG pathway esr00330
Organism: Eubacterium siraeum V10Sc8a (Prokaryotes > Bacteria > Clostridia > unclassified Oscillospiraceae)
The steps and any description are KEGG's general ones. This genome's genes are matched to them by orthology.
Class: Metabolism > Amino acid metabolism

## Proline biosynthesis, glutamate => proline (module M00015, complete in this genome)
1. L-Glutamate => L-Glutamyl 5-phosphate. ATP + L-Glutamate <=> ADP + L-Glutamyl 5-phosphate (R00239, EC 2.7.2.11). Catalysed by glutamate 5-kinase: ES1_03470.
2. L-Glutamyl 5-phosphate => L-Glutamate 5-semialdehyde. L-Glutamate 5-semialdehyde + Orthophosphate + NADP+ <=> L-Glutamyl 5-phosphate + NADPH + H+ (R03313, EC 1.2.1.41). Catalysed by glutamate-5-semialdehyde dehydrogenase: ES1_03460.
3. L-Glutamate 5-semialdehyde <=> (S)-1-Pyrroline-5-carboxylate. L-Glutamate 5-semialdehyde <=> (S)-1-Pyrroline-5-carboxylate + H2O (R03314). Non-enzymatic.
4. (S)-1-Pyrroline-5-carboxylate <=> L-Proline. L-Proline + NADP+ <=> (S)-1-Pyrroline-5-carboxylate + NADPH + H+ (R01251, EC 1.5.1.2). Catalysed by pyrroline-5-carboxylate reductase: ES1_01010.

## Polyamine biosynthesis, arginine => agmatine => putrescine => spermidine (module M00133, partly present)
1. L-Arginine => Agmatine. L-Arginine <=> Agmatine + CO2 (R00566, EC 4.1.1.19). Catalysed by arginine decarboxylase: ES1_06400.
2. Agmatine => Putrescine. Reaction R01157. No gene is listed for this step.
3. New starting compound: S-Adenosyl-L-methionine => S-Adenosylmethioninamine. Reaction R00178. No gene is listed for this step.
4. S-Adenosylmethioninamine + Putrescine => Spermidine. S-Adenosylmethioninamine + Putrescine <=> 5'-Methylthioadenosine + Spermidine (R01920, EC 2.5.1.16). Catalysed by spermidine synthase: ES1_06410.

## Further reactions
  (S)-1-Pyrroline-5-carboxylate <=> L-Proline. L-Proline + NAD+ <=> (S)-1-Pyrroline-5-carboxylate + NADH + H+ (R01248, EC 1.5.1.2). Catalysed by pyrroline-5-carboxylate reductase: ES1_01010.
  N-Carbamoylputrescine => Putrescine. N-Carbamoylputrescine + H2O <=> Putrescine + CO2 + Ammonia (R01152, EC 3.5.1.53). Catalysed by N-carbamoylputrescine amidase: ES1_07460.
  N1-[(S)-3-amino-3-carboxypropyl]agmatine => N1-(3-Aminopropyl)agmatine. N1-[(S)-3-amino-3-carboxypropyl]agmatine <=> N1-(3-Aminopropyl)agmatine + CO2 (R13284, EC 4.1.1.127). Catalysed by carboxyaminopropylagmatine decarboxylase: ES1_08800.
  L-1-Pyrroline-3-hydroxy-5-carboxylate => Hydroxyproline. Hydroxyproline + NAD+ <=> L-1-Pyrroline-3-hydroxy-5-carboxylate + NADH + H+ (R03291, EC 1.5.1.2). Catalysed by pyrroline-5-carboxylate reductase: ES1_01010.
  L-1-Pyrroline-3-hydroxy-5-carboxylate => Hydroxyproline. Hydroxyproline + NADP+ <=> L-1-Pyrroline-3-hydroxy-5-carboxylate + NADPH + H+ (R03293, EC 1.5.1.2). Catalysed by pyrroline-5-carboxylate reductase: ES1_01010.

## Modules complete in this genome
  Proline biosynthesis, glutamate => proline (M00015)
